L-valine biosynthesis

Organism: Manihot esculenta
Source: CassavaCyc table of unknown date (computationally predicted pathway/genome database)

Identifier: VALSYN-PWY
Pathway class: L-valine Biosynthesis
Part of: superpathway of branched chain amino acid biosynthesis
Linked pathways: 3-methyl-2-oxobutanoate -> phosphopantothenate biosynthesis I -> L-alanine biosynthesis I -> L-leucine biosynthesis
Evidence in the reference record: experimental

Summary (from the reference record of this pathway):
All three branched-chain amino acids, leucine, isoleucine and valine, are essential amino acids, which human and animals must obtain from their diet. The biosynthesis pathways in plants are largely inferred from microbial pathways. Valine and leucine are both derived from pyruvate. Their biosynthesis shares the same initial steps. On the other hand, isoleucine is derived from threonine. However, the isoleucine biosynthesis pathway is almost parallel to valine biosynthesis, except for its first step which involves a threonine deaminase. These two pathways share four common enzymes, each enzyme has dual substrate specificity. Many steps in the branched-chain amino acid biosynthesis pathways are commercially significant targets for herbicides. They include threonine deaminase, acetolactate synthase, and ketol-acid reductoisomerase. This pathway occurs in plastids.

Steps:
1. H+ + 2 pyruvate => (S)-2-acetolactate + CO2 (EC 2.2.1.6; ACETOLACTSYN-RXN)
   enzyme: acetolactate synthase, encoded by Manes.01G018500, Manes.01G067800, Manes.06G001200, Manes.06G120100, Manes.12G000300, Manes.15G161400, Manes.17G007500, Manes.S098700
2. (S)-2-acetolactate + NADPH + H+ => (2R)-2,3-dihydroxy-3-methylbutanoate + NADP+ (EC 1.1.1.86; ACETOLACTREDUCTOISOM-RXN)
   enzyme: (2R)-2,3-dihydroxy-3-methylbutanoate:NADP+ oxidoreductase (isomerizing), encoded by Manes.13G137600, Manes.16G038300, Manes.17G055100
3. (2R)-2,3-dihydroxy-3-methylbutanoate => 3-methyl-2-oxobutanoate + H2O (EC 4.2.1.9; DIHYDROXYISOVALDEHYDRAT-RXN)
   enzyme: 2,3-dihydroxy-isovalerate dehydratase, encoded by Manes.03G150100, Manes.08G006000, Manes.09G069200, Manes.15G050800
4. L-glutamate + 3-methyl-2-oxobutanoate <=> L-valine + 2-oxoglutarate (EC 2.6.1.42; BRANCHED-CHAINAMINOTRANSFERVAL-RXN)
   enzyme: valine transaminase, encoded by Manes.09G164000

Genes (16): Manes.01G018500, Manes.01G067800, Manes.06G001200, Manes.06G120100, Manes.12G000300, Manes.15G161400, Manes.17G007500, Manes.S098700, Manes.13G137600, Manes.16G038300, Manes.17G055100, Manes.03G150100, Manes.08G006000, Manes.09G069200, Manes.15G050800, Manes.09G164000
